AGORA2 Bifidobacterium pseudocatenulatum ERR1022356: Alanine and aspartate metabolism
Organism: Bifidobacterium pseudocatenulatum ERR1022356
6 reactions and 6 genes.

- L-alanine <=> D-alanine in the cytosol. Alanine Racemase (EC 5.1.1.1), encoded by ERR1022356.contigs.RAST.CDS.1579.
- 2 D-alanine + ATP => ADP + D-Alanyl-D-alanine + H+ + phosphate in the cytosol. D-alanine--D-alanine ligase (EC 6.3.2.4), no gene assigned.
- L-aspartate + ATP + L-citrulline => AMP + N(omega)-(L-Arginino)succinate + H+ + Diphosphate in the cytosol. Argininosuccinate Synthase (EC 6.3.4.5), encoded by ERR1022356.contigs.RAST.CDS.929.
- N(omega)-(L-Arginino)succinate <=> L-arginine + Fumarate in the cytosol. Argininosuccinate Lyase (EC 4.3.2.1), encoded by ERR1022356.contigs.RAST.CDS.930.
- L-aspartate + ATP + L-glutamine + H2O => AMP + L-asparagine + L-glutamate + H+ + Diphosphate in the cytosol. Asparagine Synthase (Glutamine-Hydrolysing) (EC 6.3.5.4), no gene assigned.
- 2-Oxoglutarate + L-aspartate <=> L-glutamate + Oxaloacetate in the cytosol. Aspartate Transaminase (EC 2.6.1.1), encoded by ERR1022356.contigs.RAST.CDS.1565 or ERR1022356.contigs.RAST.CDS.1909 or ERR1022356.contigs.RAST.CDS.1854.

Genes: ERR1022356.contigs.RAST.CDS.1579, ERR1022356.contigs.RAST.CDS.930, ERR1022356.contigs.RAST.CDS.929, ERR1022356.contigs.RAST.CDS.1565, ERR1022356.contigs.RAST.CDS.1909, ERR1022356.contigs.RAST.CDS.1854